L-proline degradation into L-glutamate in Callorhinus ursinus

Class: Amino-acid degradation. Proteins placed by automatic annotation (unreviewed entries).

Sub-pathway: L-glutamate from L-proline
Step 2 of 2: L-glutamate gamma-semialdehyde dehydrogenase (EC 1.2.1.88). Genes: ALDH4A1 (A0A3Q7MYK5)
  L-glutamate 5-semialdehyde + NAD(+) + H2O = L-glutamate + NADH + 2 H(+) [RHEA:30235]
